Organism: Arabidopsis lyrata
Source: PlantRegMap
Method: promoter motif matches that lie in conserved elements or pass the FunTFBS conservation filter

Targets with a functional binding site (FunTFBS) (210):
311459, 312408, 312970, 314348, 314752, 317013, 317739, 317848, 320078, 320079, 320567, 320730, 321374, 322443, 331550, 332565, 332761, 333465, 334946, 336050, 341076, 343134, 346618, 357447, 357521,
358193, 470081, 470596, 470597, 471106, 471354, 472404, 472743, 472744, 472917, 473159, 474388, 474651, 474703, 474819, 475099, 475246, 476021, 476038, 476039, 476128, 476192, 476383, 476532, 476570,
476571, 476614, 476633, 476963, 477298, 477335, 477495, 477510, 477514, 477918, 477994, 478301, 478826, 479015, 479057, 479167, 479168, 479215, 479639, 479869, 480508, 480865, 480991, 481152, 481432,
481505, 482183, 482283, 482372, 482563, 482724, 482844, 482846, 482876, 482947, 483031, 483324, 483386, 483603, 483683, 483761, 484195, 484323, 484760, 485066, 485612, 485748, 485874, 486205, 486206,
486261, 486577, 486578, 486615, 487306, 487437, 487502, 487679, 487803, 487829, 488102, 488367, 488680, 488687, 488891, 488893, 489087, 489660, 489950, 490270, 490794, 491075, 491108, 491224, 491342,
491646, 491691, 492486, 492911, 493067, 493100, 493247, 493412, 493651, 493697, 494541, 495585, 495700, 496089, 496546, 496659, 887586, 895411, 896241, 897524, 898761, 900750, 901854, 902651, 902806,
904239, 904725, 905161, 908029, 908220, 909840, 911120, 911478, 912012, 915237, 915648, 915793, 915959, 918289, 919111, 921284, 921628, 922996, 923403, 923636, 923651, 923839, 924111, 924910, 927187,
927270, 927522, 928156, 928964, 929203, 930731, 930748, 930898, 931308, 932055, 933547, 933824, 934382, 934466, 935009, 936415, 938102, 938202, 938241, 939035, 940069, 941736, 942815, 942945, 943535,
943542, 943869, 944141, 944275, 944516, 945268, 949525, 950270, 950977, 951257

Targets with a motif in a conserved element (940):
311286, 311551, 311956, 312429, 312599, 312664, 312922, 313028, 314128, 314862, 315023, 315042, 315436, 316069, 316181, 316389, 316721, 316796, 317410, 317764, 317768, 317774, 317804, 317922, 319438,
319534, 319606, 320067, 320242, 320281, 320539, 320982, 321144, 321280, 321443, 321492, 321547, 322384, 322448, 322480, 323007, 323036, 323502, 323930, 324018, 324619, 324620, 324943, 325029, 325054,
325400, 326001, 326186, 326738, 326948, 327304, 327335, 327351, 327611, 327776, 327819, 328905, 329112, 329509, 329621, 329623, 330015, 330667, 331045, 331395, 331477, 331733, 331786, 331796, 331859,
332111, 332329, 333664, 336548, 337119, 337666, 339148, 339396, 339588, 339769, 339887, 340760, 342565, 343089, 343509, 344798, 346167, 346362, 346389, 346451, 346452, 346453, 346455, 346572, 346658,
347939, 348875, 349127, 349845, 350003, 350119, 350872, 350922, 352054, 352144, 352198, 353398, 353623, 353917, 354188, 355133, 355235, 355482, 355779, 356549, 356659, 357492, 357610, 357626, 358729,
359035, 359111, 359415, 470083, 470088, 470271, 470398, 470495, 470845, 470848, 470889, 471087, 471107, 471142, 471329, 471399, 471432, 471522, 471564, 471668, 471827, 471841, 471939, 471958, 472070,
472093, 472139, 472218, 472263, 472398, 472406, 472410, 472463, 472693, 472731, 472839, 473075, 473107, 473229, 473256, 473334, 473514, 473703, 473830, 473931, 473992, 473993, 474002, 474153, 474271,
474375, 474413, 474434, 474447, 474658, 474690, 474776, 474787, 474886, 474944, 474974, 475057, 475074, 475110, 475153, 475311, 475352, 475376, 475799, 476131, 476156, 476200, 476229, 476233, 476244,
476300, 476544, 476701, 476734, 476807, 476856, 476881, 477027, 477028, 477193, 477251, 477288, 477320, 477366, 477581, 477678, 477686, 477694, 477718, 477808, 477837, 477894, 477932, 477944, 477974,
478009, 478024, 478051, 478079, 478080, 478211, 478217, 478282, 478286, 478288, 478294, 478355, 478443, 478603, 478737, 478942, 478958, 478960, 478975, 479224, 479245, 479249, 479261, 479336, 479356,
479452, 479490, 479491, 479722, 480093, 480174, 480175, 480191, 480227, 480346, 480375, 480417, 480553, 480608, 480677, 480752, 480753, 480941, 481046, 481106, 481108, 481119, 481178, 481219, 481264,
481536, 481593, 481647, 481718, 481782, 481792, 481807, 481867, 481885, 482011, 482042, 482394, 482441, 482467, 482470, 482492, 482548, 482594, 482666, 482733, 482783, 482864, 482892, 482919, 482921,
482933, 483001, 483058, 483092, 483192, 483318, 483427, 483530, 483602, 483627, 483690, 483735, 483746, 483803, 483824, 483969, 484074, 484148, 484191, 484370, 484422, 484963, 485296, 485300, 485301,
485313, 485410, 485412, 485557, 485594, 485604, 485641, 485893, 485977, 486045, 486090, 486203, 486216, 486315, 486318, 486409, 486489, 486650, 486909, 486924, 486973, 486992, 487009, 487264, 487332,
487349, 487414, 487441, 487481, 487536, 487629, 487692, 487696, 487703, 487746, 487804, 487907, 487963, 488014, 488106, 488152, 488176, 488201, 488211, 488358, 488410, 488437, 488472, 488533, 488653,
488738, 488760, 488761, 488768, 488786, 488848, 488851, 488877, 488920, 488925, 488984, 489168, 489192, 489277, 489298, 489353, 489405, 489606, 489648, 489753, 489817, 489910, 489994, 490158, 490228,
490276, 490278, 490316, 490389, 490399, 490412, 490436, 490508, 490509, 490579, 490619, 490680, 490755, 490872, 491000, 491032, 491240, 491303, 491329, 491382, 491448, 491623, 491683, 491684, 491771,
491772, 491815, 491816, 491905, 491950, 491959, 491981, 492054, 492106, 492111, 492124, 492137, 492175, 492196, 492216, 492272, 492298, 492309, 492350, 492471, 492614, 492783, 492810, 492939, 493122,
493170, 493176, 493294, 493483, 493541, 493576, 493618, 493929, 494045, 494100, 494201, 494617, 494684, 494828, 494958, 495016, 495042, 495081, 495082, 495092, 495113, 495147, 495170, 495223, 495242,
495249, 495409, 495484, 495572, 495607, 495630, 495829, 495846, 495917, 495958, 495973, 496027, 496097, 496249, 496269, 496271, 496285, 496330, 496379, 496399, 496505, 496512, 496513, 496525, 496533,
496535, 496564, 496584, 496602, 496649, 496742, 496845, 496871, 496882, 497006, 497011, 497139, 497166, 497223, 887599, 888236, 888624, 888668, 888770, 889699, 889734, 889984, 890140, 890214, 890595,
890682, 890688, 891234, 891799, 893017, 893389, 893696, 893821, 894371, 894540, 894792, 894853, 894922, 895182, 895229, 895385, 895488, 895553, 895963, 896190, 896342, 896469, 896656, 897155, 897247,
897572, 897698, 897900, 899731, 901060, 901326, 901436, 901754, 901794, 902003, 902143, 902501, 902531, 902826, 903545, 903629, 904095, 904903, 905221, 905222, 905653, 905698, 905913, 905917, 905975,
906209, 906210, 906417, 906954, 907461, 907912, 908032, 908078, 908599, 908864, 909433, 909505, 910258, 910368, 910369, 910550, 910892, 911029, 911684, 911743, 911872, 912222, 912549, 912607, 913356,
913410, 913657, 913866, 914534, 915392, 915977, 916127, 916479, 917027, 917563, 917745, 917793, 917815, 917892, 917959, 918021, 918538, 918726, 919135, 919164, 919366, 919625, 919658, 919812, 919825,
920141, 920143, 920164, 920318, 920383, 920458, 920522, 920561, 920571, 920744, 921153, 921219, 921531, 922159, 922244, 922335, 922589, 922711, 922906, 922937, 922978, 923056, 923155, 923204, 923516,
923591, 923649, 923657, 923954, 924066, 924117, 924667, 925035, 925518, 925638, 925827, 926296, 926315, 926394, 926401, 926520, 926567, 926590, 926613, 926749, 926750, 926763, 926871, 926945, 926972,
926998, 926999, 927007, 927059, 927083, 927169, 927190, 927204, 927290, 927337, 927476, 927491, 927508, 927565, 927596, 927597, 927816, 927841, 927851, 927852, 927902, 928076, 928133, 928241, 928372,
928411, 928475, 928476, 928500, 928508, 928513, 928539, 928691, 928719, 928792, 928793, 928824, 928923, 929169, 929216, 929222, 929287, 929358, 929397, 929419, 929544, 929581, 929675, 929841, 929960,
930439, 930508, 930629, 930741, 930907, 931131, 931277, 931330, 931346, 931405, 931493, 931532, 931769, 931833, 931890, 931920, 931939, 931988, 931996, 931998, 932004, 932059, 932181, 932189, 932206,
932470, 932499, 932662, 932821, 932872, 932873, 933356, 933382, 933494, 933558, 933646, 933777, 933869, 933942, 933950, 933986, 934136, 934247, 934330, 934533, 934718, 934823, 934932, 934984, 934985,
935260, 935265, 935469, 935522, 935619, 935623, 935625, 935657, 935688, 935783, 936099, 936195, 936746, 937642, 937677, 937812, 937882, 937893, 937908, 937924, 937985, 938068, 938069, 938089, 938177,
938189, 938312, 938326, 938418, 938432, 938542, 938591, 938606, 939324, 939340, 939386, 939455, 939472, 939482, 939486, 939527, 939592, 939699, 939759, 939814, 939860, 939865, 939966, 940009, 940072,
940096, 940109, 940294, 940670, 940683, 940793, 940821, 940884, 940949, 941029, 941038, 941166, 941174, 941278, 941476, 941712, 941731, 941855, 942308, 942357, 942358, 942506, 942896, 942971, 942976,
942977, 942978, 943031, 943062, 943471, 943606, 943624, 943775, 943791, 943792, 943862, 943995, 944022, 944131, 944190, 944198, 944202, 944298, 944342, 944404, 944429, 944597, 944608, 944731, 944766,
945184, 945188, 945287, 945396, 945578, 945678, 946012, 946047, 946241, 946331, 946347, 946348, 946473, 946502, 946724, 946845, 947275, 947487, 947904, 947962, 948110, 948190, 948191, 948708, 948716,
948717, 948829, 949022, 949039, 949040, 949044, 949206, 949390, 949403, 949887, 950003, 950041, 950087, 950130, 950332, 950348, 950365, 950366, 950416, 950526, 950731, 950950, 950983, 951254, 951260,
951297, 951309, 951310, 951366, 951380, 951414, 951466, 951497, 951505, 951584, 951610, 951862, 951997, 952002, 952276

Regulon: 944876 targets
